Organism: Magnolia biondii
Source: MapMan bin assignment (PLAZA 5.0)

Component CAP-D2A (7):
MBI05_g18177_MAGBIO MBI05_g39343_MAGBIO MBI08_g38609_MAGBIO MBI08_g39158_MAGBIO MBI08_g40283_MAGBIO MBI11_g15185_MAGBIO MBI13_g01621_MAGBIO

Component CAP-G (2):
MBI19_g22067_MAGBIO MBI19_g43231_MAGBIO

Component CAP-H (1):
MBI07_g01730_MAGBIO

MapMan bin: Cell cycle organisation > mitosis and meiosis > chromatin condensation > condensin I complex
Identifier: 13.3.1.2
Parent bin: Cell cycle organisation > mitosis and meiosis > chromatin condensation
Child terms with annotated genes: Cell cycle organisation > mitosis and meiosis > chromatin condensation > condensin I complex > component CAP-D2A (7); Cell cycle organisation > mitosis and meiosis > chromatin condensation > condensin I complex > component CAP-G (2); Cell cycle organisation > mitosis and meiosis > chromatin condensation > condensin I complex > component CAP-H (1)
